Pathway: Teichoic acid biosynthesis - Brevibacterium sp. CS2
KEGG pathway bri00552
Organism: Brevibacterium sp. CS2 (Prokaryotes > Bacteria > Actinomycetota > Brevibacterium)
Derived from the reference map by orthology, which does not show that the pathway is active here.
Class: Metabolism > Glycan biosynthesis and metabolism

[Reactions]
* di-trans,poly-cis-Undecaprenyl diphosphate => di-trans,poly-cis-Undecaprenyl phosphate. di-trans,poly-cis-Undecaprenyl diphosphate + H2O <=> di-trans,poly-cis-Undecaprenyl phosphate + Orthophosphate (R05627, EC 3.6.1.27). Catalysed by undecaprenyl-diphosphatase: FDF13_11195.
* UDP-N-acetyl-D-glucosamine + di-trans,poly-cis-Undecaprenyl phosphate => N-Acetyl-alpha-D-glucosaminyl-diphospho-ditrans,octacis-undecaprenol. UDP-N-acetyl-D-glucosamine + di-trans,poly-cis-Undecaprenyl phosphate <=> N-Acetyl-alpha-D-glucosaminyl-diphospho-ditrans,octacis-undecaprenol + UMP (R12859, EC 2.7.8.33). Catalysed by UDP-GlcNAc:undecaprenyl-phosphate/decaprenyl-phosphate GlcNAc-1-phosphate transferase: FDF13_09390.

[Other genes on the map]
* FDF13_01745: LytR family transcriptional regulator [K01005; EC 2.7.8.-]
